Organism: Rattus norvegicus (translated from human by orthology)
Evidence: text mining, prediction, high-throughput screens or automatic expansion of pathway diagrams; not curated as such by hand

Text-mined or predicted regulation:
A6IUK8 induces transcription of [this gene product] [ExTRI; PMID 23828567]
Transcription factors without a cited paper, each regulates transcription of [this gene product]: Eomes [ReMap, DoRothEA confidence D]; Esr1, Fos, Foxa1, Gata2, Gata3, Mitf, Spi1, Tfap2c [PAZAR, DoRothEA confidence D]; Tp53 [HOCOMOCO, JASPAR, PAZAR, DoRothEA confidence C]

Target: F7F4N6
Identifier: F7F4N6